Arginine and proline metabolism in Lactobacillus pantheris DSM 15945 JCM 12539 NBRC 106106
Subsystem of EMBL GEMs Lactobacillus pantheris DSM 15945 JCM 12539 NBRC 106106, a genome-scale metabolic model of Lactobacillus pantheris DSM 15945 JCM 12539 NBRC 106106. It holds 13 reactions and 8 genes.
The model file names no subsystems; reactions are grouped by the subsystem or pathway that their identifiers have in BiGG, VMH, KEGG or MetaCyc, so a group may be only a fragment of its pathway.

1. Acetylornithine transaminase, EC 2.6.1.11
   N2-Acetyl-L-ornithine + 2-Oxoglutarate <=> N-Acetyl-L-glutamate 5-semialdehyde + L-Glutamate  (cytosol)
   Genes: WP_054650472.1

2. N-acetylornithine deacetylase
   N-Acetyl-L-glutamate 5-semialdehyde + H2O => Acetate + L-Glutamate 5-semialdehyde  (cytosol)

3. L-glutamate 5-semialdehyde dehydratase (spontaneous)
   L-Glutamate 5-semialdehyde => 1-Pyrroline-5-carboxylate + H+ + H2O  (cytosol)
   Genes: none (spontaneous)

4. Pyrroline-5-carboxylate reductase, EC 1.5.1.2
   1-Pyrroline-5-carboxylate + 2 H+ + NADPH => NADP+ + L-Proline  (cytosol)
   Genes: WP_054648619.1

5. Pyrroline-5-carboxylate reductase(nadh), EC 1.5.99.8
   1-Pyrroline-5-carboxylate + 2 H+ + NADH => NAD+ + L-Proline  (cytosol)
   Genes: WP_054648619.1

6. N-acetylglutamate synthase, EC 2.3.1.1
   Acetyl-CoA + L-Glutamate => N-Acetyl-L-glutamate + CoA + H+  (cytosol)
   Genes: WP_054650468.1

7. Glutamate 5-kinase, EC 2.7.2.11
   ATP + L-Glutamate => ADP + L-Glutamate 5-phosphate  (cytosol)

8. Glutamate-5-semialdehyde dehydrogenase, EC 1.2.1.41
   L-Glutamate 5-phosphate + H+ + NADPH => L-Glutamate 5-semialdehyde + NADP+ + Phosphate  (cytosol)
   Genes: WP_054650727.1

9. Argininosuccinate synthase, EC 6.3.4.5
   L-Aspartate + ATP + L-Citrulline => AMP + N(omega)-(L-Arginino)succinate + H+ + Diphosphate  (cytosol)
   Genes: WP_054650516.1

10. Argininosuccinate lyase, EC 4.3.2.1
   N(omega)-(L-Arginino)succinate <=> L-Arginine + Fumarate  (cytosol)

11. Carbamoyl-phosphate synthase (glutamine-hydrolysing), EC 6.3.5.5
   2 ATP + L-Glutamine + H2O + Bicarbonate => 2 ADP + Carbamoyl phosphate + L-Glutamate + 2 H+ + Phosphate  (cytosol)
   Genes: WP_054649825.1 and WP_054650496.1

12. Succinate-semialdehyde dehydrogenase (NAD), EC 1.2.1.24
   H2O + NAD+ + Succinic semialdehyde => 2 H+ + NADH + Succinate  (cytosol)
   Genes: WP_054651455.1

13. Succinate-semialdehyde dehydrogenase (NADP), EC 1.2.1.79
   H2O + NADP+ + Succinic semialdehyde => 2 H+ + NADPH + Succinate  (cytosol)
   Genes: WP_054651455.1